Organism: Ferrovibrio terrae K5, genome GCF_007197755.1 (Alphaproteobacteria); 6 of 8 orthologous groups of one pathway present.

- PdxB, 4-phosphoerythronate dehydrogenase (COG1052; EC 1.1.1.290): FNB15_RS03005 (WP_144067288.1, 322 aa), FNB15_RS03075 (WP_144067301.1, 327 aa), FNB15_RS10565 (WP_144068667.1, 330 aa), FNB15_RS13685 (WP_144069239.1, 331 aa), FNB15_RS15685 (WP_144069612.1, 319 aa), FNB15_RS18965 (WP_144258223.1, 312 aa)
  4-phospho-D-erythronate + NAD(+) = (R)-3-hydroxy-2-oxo-4-phosphooxybutanoate + NADH + H(+)
- dxs, Deoxyxylulose-5-phosphate synthase (COG1154; EC 2.2.1.7): FNB15_RS10655 (WP_144068683.1, 640 aa)
  D-glyceraldehyde 3-phosphate + pyruvate + H(+) = 1-deoxy-D-xylulose 5-phosphate + CO2
- pdxA, 4-hydroxy-L-threonine phosphate dehydrogenase PdxA (COG1995; EC 1.1.1.262): FNB15_RS19320 (WP_281287788.1, 348 aa)
  4-(phosphooxy)-L-threonine + NAD(+) = 3-amino-2-oxopropyl phosphate + CO2 + NADH
- pdxJ, Pyridoxine 5'-phosphate synthase PdxJ (COG0854; EC 2.6.99.2): FNB15_RS17025 (WP_144257861.1, 250 aa)
  3-amino-2-oxopropyl phosphate + 1-deoxy-D-xylulose 5-phosphate = pyridoxine 5'-phosphate + phosphate + 2 H2O + H(+)
- pdxK, Pyridoxal/pyridoxine/pyridoxamine kinase (COG2240; EC 2.7.1.35): FNB15_RS04080 (WP_144067480.1, 289 aa)
  pyridoxal + ATP = pyridoxal 5'-phosphate + ADP + H(+)
- pdxH, Pyridoxine/pyridoxamine 5'-phosphate oxidase (COG0259; EC 1.4.3.5): FNB15_RS08530 (WP_144068291.1, 195 aa)
  (1) pyridoxamine 5'-phosphate + O2 + H2O = pyridoxal 5'-phosphate + H2O2 + NH4(+). (2) pyridoxine 5'-phosphate + O2 = pyridoxal 5'-phosphate + H2O2
Not found in this genome: SNZ1 (COG0214), SNZ2 (COG0311)

Pathway or system: Pyridoxal phosphate biosynthesis.
